Glutathione biosynthesis in Marinobacter halophilus

Class: Sulfur metabolism. Proteins placed by automatic annotation (unreviewed entries).

Sub-pathway: glutathione from L-cysteine and L-glutamate
Step 1 of 2: glutamate--cysteine ligase (EC 6.3.2.2). Genes: gshA (C7H08_02075, A0A2T1KJQ2)
  L-cysteine + L-glutamate + ATP = gamma-L-glutamyl-L-cysteine + ADP + phosphate + H(+) [RHEA:13285]
Step 2 of 2: glutathione synthase (EC 6.3.2.3). Genes: gshB (C7H08_03825, A0A2T1KHK5)
  gamma-L-glutamyl-L-cysteine + glycine + ATP = glutathione + ADP + phosphate + H(+) [RHEA:13557]
